Pathway: Valine, leucine and isoleucine degradation - Saccharolobus caldissimus
KEGG pathway scas00280
Organism: Saccharolobus caldissimus (Prokaryotes > Archaea > Thermoproteota > Saccharolobus)
Derived from the reference map by orthology, which does not show that the pathway is active here.
Only part of this genome's gene assignments is listed here.
Class: Metabolism > Amino acid metabolism

Propanoyl-CoA metabolism, propanoyl-CoA => succinyl-CoA (module M00741, complete in this genome):
1. Propanoyl-CoA => (S)-Methylmalonyl-CoA. ATP + Propanoyl-CoA + HCO3- <=> ADP + Orthophosphate + (S)-Methylmalonyl-CoA (R01859, EC 6.4.1.3). Catalysed by acetyl-CoA/propionyl-CoA carboxylase: SACC_18290; acetyl-CoA/propionyl-CoA carboxylase: SACC_18310; biotin carboxyl carrier protein: SACC_18300.
2. (S)-Methylmalonyl-CoA <=> (R)-Methylmalonyl-CoA. (R)-Methylmalonyl-CoA <=> (S)-Methylmalonyl-CoA (R02765, EC 5.1.99.1). Catalysed by methylmalonyl-CoA/ethylmalonyl-CoA epimerase: SACC_18710.
3. (R)-Methylmalonyl-CoA <=> Succinyl-CoA (R00833, EC 5.4.99.2). Catalysed by methylmalonyl-CoA mutase, N-terminal domain: SACC_18720; methylmalonyl-CoA mutase, C-terminal domain: SACC_20130.

Further reactions:
- Enzyme N6-(dihydrolipoyl)lysine => Enzyme N6-(lipoyl)lysine. Enzyme N6-(dihydrolipoyl)lysine + NAD+ <=> Enzyme N6-(lipoyl)lysine + NADH + H+ (R07618, EC 1.8.1.4). Catalysed by dihydrolipoyl dehydrogenase: SACC_10130, SACC_21280, SACC_22250, SACC_24690.
- 3-Methylbutanoyl-CoA => 3-Methylcrotonyl-CoA. 3-Methylbutanoyl-CoA + FAD <=> 3-Methylcrotonyl-CoA + FADH2 (R04095, EC 1.3.8.7). Catalysed by acyl-CoA dehydrogenase: SACC_21340.
- (S)-2-Methylbutanoyl-CoA => 2-Methylbut-2-enoyl-CoA. (S)-2-Methylbutanoyl-CoA + Acceptor <=> 2-Methylbut-2-enoyl-CoA + Reduced acceptor (R03172, EC 1.3.8.7). Catalysed by acyl-CoA dehydrogenase: SACC_21340.
- 2-Methylbut-2-enoyl-CoA => (2S,3S)-3-Hydroxy-2-methylbutanoyl-CoA. (2S,3S)-3-Hydroxy-2-methylbutanoyl-CoA <=> 2-Methylbut-2-enoyl-CoA + H2O (R04204, EC 4.2.1.17). Catalysed by enoyl-CoA hydratase: SACC_22900.
- 2-Methylacetoacetyl-CoA => Propanoyl-CoA + Acetyl-CoA. Propanoyl-CoA + Acetyl-CoA <=> CoA + 2-Methylacetoacetyl-CoA (R00927, EC 2.3.1.16). Catalysed by acetyl-CoA acyltransferase: SACC_04340, SACC_17800, SACC_23970.
- Acetyl-CoA <=> Acetoacetyl-CoA. 2 Acetyl-CoA <=> CoA + Acetoacetyl-CoA (R00238, EC 2.3.1.16, 2.3.1.9). Catalysed by acetyl-CoA C-acetyltransferase: SACC_13330, SACC_13340, SACC_14420, SACC_19140, SACC_22910, SACC_29410; acetyl-CoA acyltransferase: SACC_04340, SACC_17800, SACC_23970.
- Acetyl-CoA + Acetoacetyl-CoA => (S)-3-Hydroxy-3-methylglutaryl-CoA. (S)-3-Hydroxy-3-methylglutaryl-CoA + CoA <=> Acetyl-CoA + H2O + Acetoacetyl-CoA (R01978, EC 2.3.3.10). Catalysed by hydroxymethylglutaryl-CoA synthase: SACC_04330.
- 2-Methylpropanoyl-CoA => 2-Methylprop-2-enoyl-CoA. 2-Methylpropanoyl-CoA + Acceptor <=> 2-Methylprop-2-enoyl-CoA + Reduced acceptor (R02661, EC 1.3.8.7). Catalysed by acyl-CoA dehydrogenase: SACC_21340.
- 2-Methylprop-2-enoyl-CoA => (S)-3-Hydroxyisobutyryl-CoA. 2-Methylprop-2-enoyl-CoA + H2O <=> (S)-3-Hydroxyisobutyryl-CoA (R04224, EC 4.2.1.17). Catalysed by enoyl-CoA hydratase: SACC_22900.
- (S)-3-Hydroxyisobutyrate <=> (S)-Methylmalonate semialdehyde. (S)-3-Hydroxyisobutyrate + NAD+ <=> (S)-Methylmalonate semialdehyde + NADH + H+ (R05066, EC 1.1.1.31). Catalysed by 3-hydroxyisobutyrate dehydrogenase: SACC_08600, SACC_26550.
- 3-Methylcrotonyl-CoA <=> 3-Hydroxyisovaleryl-CoA. 3-Hydroxyisovaleryl-CoA <=> 3-Methylcrotonyl-CoA + H2O (R04137, EC 4.2.1.17). Catalysed by enoyl-CoA hydratase: SACC_22900.
- Acetoacetate => Acetoacetyl-CoA. ATP + Acetoacetate + CoA <=> AMP + Diphosphate + Acetoacetyl-CoA (R01357, EC 6.2.1.16). Catalysed by acetoacetyl-CoA synthetase: SACC_14280.
- 2-Methyl-3-oxopropanoate => Propanoyl-CoA. 2-Methyl-3-oxopropanoate + CoA + NAD+ <=> Propanoyl-CoA + CO2 + NADH + H+ (R00922, EC 1.2.1.27). Catalysed by malonate-semialdehyde dehydrogenase (acetylating) / methylmalonate-semialdehyde dehydrogenase: SACC_13580.

Modules complete in this genome:
- Propanoyl-CoA metabolism, propanoyl-CoA => succinyl-CoA (M00741)
